Hypericibacter-adhaerens (paromita98/RECONSTRUCTION-OF-GENOME-SCALE-METABOLIC-MODEL): mevalonate pathway IV (archaea)
Organism: Hypericibacter adhaerens
6 reactions and 8 genes.

reaction | equation | compartment | EC | gene rule | PMID
Acetyl-CoA:acetyl-CoA C-acetyltransferase | 2 Acetyl-CoA ⇌ CoA + Acetoacetyl-CoA | cytosol | 2.3.1.9 | NZ_CP042582_1_2041346_2042512 or NZ_CP042582_1_4502421_4503593 or NZ_CP042582_1_4973079_4971922 or NZ_CP042582_1_5308661_5309782 or NZ_CP042582_1_709560_708397 | -
acetyl-CoA:acetoacetyl-CoA C-acetyltransferase (thioester-hydrolysing, carboxymethyl-forming) | H2O + Acetyl-CoA + Acetoacetyl-CoA → H+ + CoA + HMG-CoA | cytosol | 2.3.3.10, 4.1.3.5 | - | -
(R)-Mevalonate:NADP+ oxidoreductase (CoA acylating) | 2 H+ + 2 NADPH + HMG-CoA → 2 NADP + CoA + Mevalonic acid | cytosol | 1.1.1.34 | NZ_CP042582_1_617440_616187 | -
Isopentenyl-diphosphate delta3-delta2-isomerase | Isopentenyldiphosphate ⇌ DMAPP | cytosol | 5.3.3.2 | - | -
butanoyl-CoA:acetyl-CoA C-butanoyltransferase | Acetyl-CoA + Butyryl-CoA ⇌ CoA + 3-Oxohexanoyl-CoA | cytosol | 2.3.1.9, 2.3.1.16 | NZ_CP042582_1_4502391_4503671 or NZ_CP042582_1_4973085_4971922 | -
Isopentenyl phosphate isomerase | Isopentenyl phosphate ⇌ DMAP | cytosol | 5.3.3.2 | - | -

Genes: NZ_CP042582_1_2041346_2042512, NZ_CP042582_1_4502421_4503593, NZ_CP042582_1_4973079_4971922, NZ_CP042582_1_5308661_5309782, NZ_CP042582_1_709560_708397, NZ_CP042582_1_4502391_4503671, NZ_CP042582_1_4973085_4971922, NZ_CP042582_1_617440_616187